Organism: Tarenaya hassleriana
Source: MapMan bin assignment (PLAZA 5.0)

Genes assigned to this bin (2):
- THA.LOC104810071
- THA.LOC104824303

MapMan bin: Photosynthesis > calvin cycle > sedoheptulose-1,7-bisphosphatase
Identifier: 1.2.8
Parent bin: Photosynthesis > calvin cycle
